Gravitropism under normal or artificial gravity environments

Organism: Oryza australiensis
Source: Plant Reactome R-OAU-9826798; GO: gravitropism (GO:0009630)

Inferred computationally, by protein orthology, from the curated rice pathway; names of forms and residue numbers follow that pathway's proteins.

Parent pathway: Responses to stimuli: abiotic stimuli and stresses
Child pathways:
- Regulation of seed germination and coleoptile growth under submergence and normal gravity environment
- Root gravitropism
- Shoot gravitropism: development, growth, and architecture of shoot in response to gravity

Participating genes (sub-pathways included) (106): AuLcomp10927_c0_seq1, AuLcomp10928_c0_seq1, AuLcomp10997_c0_seq1, AuLcomp10997_c0_seq2, AuLcomp10997_c0_seq3, AuLcomp10997_c0_seq4, AuLcomp10997_c0_seq5, AuLcomp1129_c0_seq1, AuLcomp1129_c0_seq2, AuLcomp11309_c0_seq1, AuLcomp11309_c0_seq2, AuLcomp1130_c0_seq1, AuLcomp1130_c0_seq10, AuLcomp1130_c0_seq11, AuLcomp1130_c0_seq12, AuLcomp1130_c0_seq13, AuLcomp1130_c0_seq14, AuLcomp1130_c0_seq15, AuLcomp1130_c0_seq16, AuLcomp1130_c0_seq17, AuLcomp1130_c0_seq18, AuLcomp1130_c0_seq2, AuLcomp1130_c0_seq3, AuLcomp1130_c0_seq4, AuLcomp1130_c0_seq5, AuLcomp1130_c0_seq6, AuLcomp1130_c0_seq7, AuLcomp1130_c0_seq8, AuLcomp1130_c0_seq9, AuLcomp11311_c0_seq1, AuLcomp11311_c0_seq2, AuLcomp12109_c0_seq1, AuLcomp12110_c0_seq1, AuLcomp1240_c0_seq1, AuLcomp1241_c0_seq1, AuLcomp131811_c0_seq1, AuLcomp131811_c0_seq2, AuLcomp132011_c0_seq1, AuLcomp132011_c0_seq2, AuLcomp1366_c0_seq1, AuLcomp1366_c0_seq2, AuLcomp1367_c0_seq1, AuLcomp142638_c0_seq1, AuLcomp142936_c0_seq1, AuLcomp1689_c0_seq1, AuLcomp1772_c0_seq1, AuLcomp1773_c0_seq1, AuLcomp1934_c0_seq1, AuLcomp1935_c0_seq1, AuLcomp2035_c0_seq1, AuLcomp2038_c0_seq1, AuLcomp2120_c0_seq1, AuLcomp2121_c0_seq1, AuLcomp221529_c0_seq1, AuLcomp222089_c0_seq1, AuLcomp22797_c0_seq1, AuLcomp2389_c0_seq3, AuLcomp2390_c0_seq3, AuLcomp252207_c0_seq1, AuLcomp252636_c0_seq1, AuLcomp25346_c0_seq1, AuLcomp2544_c0_seq1, AuLcomp2545_c0_seq1, AuLcomp28098_c0_seq2, AuLcomp28104_c0_seq2, AuLcomp3083_c0_seq1, AuLcomp316852_c0_seq1, AuLcomp319171_c0_seq1, AuLcomp32080_c0_seq1, AuLcomp32097_c0_seq1, AuLcomp354270_c0_seq1, AuLcomp355444_c0_seq1, AuLcomp35827_c0_seq1, AuLcomp35847_c0_seq1, AuLcomp3656_c0_seq1, AuLcomp3657_c0_seq1, AuLcomp37050_c0_seq1, AuLcomp37050_c0_seq3, AuLcomp37068_c0_seq1, AuLcomp37068_c0_seq3, AuLcomp37500_c0_seq1, AuLcomp40805_c0_seq1, AuLcomp633_c0_seq1, AuLcomp634_c0_seq1, AuLcomp6548_c0_seq1, AuLcomp6549_c0_seq1, AuLcomp6912_c0_seq1, AuLcomp6913_c0_seq1, AuLcomp7001_c0_seq1, AuLcomp7001_c0_seq2, AuLcomp7002_c0_seq1, AuLcomp7002_c0_seq2, AuLcomp703303_c0_seq1, AuLcomp7150_c0_seq1, AuLcomp7153_c0_seq1, AuLcomp7366_c0_seq1, AuLcomp7366_c0_seq3, AuLcomp7367_c0_seq1, AuLcomp7367_c0_seq3, AuLcomp7367_c0_seq6, AuLcomp77888_c0_seq1, AuLcomp77905_c0_seq1, AuLcomp8523_c0_seq1, AuLcomp8526_c0_seq1, AuLcomp9677_c0_seq1, AuLcomp9678_c0_seq1
Oryza sativa Japonica Group genes: CPK13, CPK5, RBOHE, RBOHF